Organism: Brassica napus
Source: MapMan bin assignment (PLAZA 5.0)

Genes assigned to this bin (4):
A04p30230 C03p26410 C04p07690 C04p67630

MapMan bin: Protein translocation > nucleus > nucleocytoplasmic transport > nuclear pore complex (NPC) > outer ring > scaffold nucleoporin (ELYS)
Identifier: 23.5.1.1.1.10
Parent bin: Protein translocation > nucleus > nucleocytoplasmic transport > nuclear pore complex (NPC) > outer ring
